Vitamins and Cofactor Biosynthesis in Thioalkalivibrio paradoxus ARh 1
Subsystem of EMBL GEMs Thioalkalivibrio paradoxus ARh 1, a genome-scale metabolic model of Thioalkalivibrio paradoxus ARh 1. It holds 6 reactions and 4 genes.
The model file names no subsystems; reactions are grouped by the subsystem or pathway that their identifiers have in BiGG, VMH, KEGG or MetaCyc, so a group may be only a fragment of its pathway.

reaction | equation | compartment | EC | gene rule | PMID
HMPK2: Hydroxymethylpyrimidine kinase (CTP) | 4-Amino-5-hydroxymethyl-2-methylpyrimidine + CTP -> 4-Amino-2-methyl-5-phosphomethylpyrimidine + CDP + H+ | cytosol | - | WP_006746089.1 | -
HMPK3: Hydroxymethylpyrimidine kinase (UTP) | 4-Amino-5-hydroxymethyl-2-methylpyrimidine + UTP -> 4-Amino-2-methyl-5-phosphomethylpyrimidine + H+ + UDP | cytosol | - | WP_006746089.1 | -
HMPK4: Hydroxymethylpyrimidine kinase (GTP) | 4-Amino-5-hydroxymethyl-2-methylpyrimidine + GTP -> 4-Amino-2-methyl-5-phosphomethylpyrimidine + GDP + H+ | cytosol | - | WP_006746089.1 | -
MECDPDH4: 2C-methyl-D-erythritol 2,4 cyclodiphosphate dehydratase | 2-C-methyl-D-erythritol 2,4-cyclodiphosphate + H+ + Ferredoxin (reduced form 4:2) -> 1-hydroxy-2-methyl-2-(E)-butenyl 4-diphosphate + H2O + Ferredoxin (oxidized form 4:2) | cytosol | - | WP_025367289.1 | -
PPNCL: Phosphopantothenate-cysteine ligase | D-4'-Phosphopantothenate + CTP + L-Cysteine -> N-((R)-4-Phosphopantothenoyl)-L-cysteine + CDP + H+ + Phosphate | cytosol | 6.3.2.5 | WP_006746953.1 | -
PPPGO4: Protoporphyrinogen oxidase (anaerobic, FAD) | 3 FAD + Protoporphyrinogen IX -> 3 FADH2 + Protoporphyrin | cytosol | - | WP_006746469.1 | -